Organism: Chlamydomonas reinhardtii
Source: MapMan bin assignment (MapMan 3, JGI v5.5)

Subgroup 1 (1):
- CHLRE_01g027000v5 (ribosomal protein L11)

MapMan bin: protein > synthesis > ribosomal protein > unknown > large subunit > L5;protein > synthesis > ribosomal protein > eukaryotic > 60S subunit > L16;protein > synthesis > ribosomal protein > eukaryotic
Parent bin: protein > synthesis > ribosomal protein > unknown > large subunit > L5;protein > synthesis > ribosomal protein > eukaryotic > 60S subunit > L16;protein > synthesis > ribosomal protein
Child terms with annotated genes: protein > synthesis > ribosomal protein > unknown > large subunit > L5;protein > synthesis > ribosomal protein > eukaryotic > 60S subunit > L16;protein > synthesis > ribosomal protein > eukaryotic > 60S subunit (1)
